One subsystem of phaeogem Pleurocladia lacustris, a genome-scale metabolic model of Pleurocladia lacustris: 3 reactions and 8 genes.

- chorismate <-> prephenate in the cytosol. Chorismate pyruvatemutase, encoded by P_lacustris_contig192_5372_1.
- H+ + prephenate <-> 3-phenyl-2-oxopropanoate + H2O + CO2 in the cytosol. Prephenate hydro-lyase (decarboxylating), encoded by (P_lacustris_contig573_12193_1) or (P_lacustris_contig363_9490_1) or (P_lacustris_contig961_15966_1).
- L-phenylalanine + 2-oxoglutarate <-> 3-phenyl-2-oxopropanoate + L-glutamate in the cytosol. L-Phenylalanine:2-oxoglutarate aminotransferase, encoded by (P_lacustris_contig558_12013_1) or (P_lacustris_contig15_3366_1) or (P_lacustris_contig552_11955_1) or (P_lacustris_contig414_10207_1).

Subsystem: L-phenylalanine biosynthesis I